Pathway: Tryptophan metabolism - Paenibacillus nitricinens
KEGG pathway pnj00380
Organism: Paenibacillus nitricinens (Prokaryotes > Bacteria > Bacilli > Paenibacillus)
The steps and any description are KEGG's general ones. This genome's genes are matched to them by orthology.
Only part of this genome's gene assignments is listed here.
Class: Metabolism > Amino acid metabolism

Reactions:
* 3-Hydroxyanthranilate => Cinnavalininate. 2 3-Hydroxyanthranilate + 4 Oxygen <=> Cinnavalininate + 2 Superoxide + 2 Hydrogen peroxide + 2 H+ (R02670, EC 1.11.1.6). Catalysed by catalase: katA (ACN6KS_04300).
